phenolic malonylglucosides biosynthesis

Organism: Musa balbisiana
Source: MbalbisianaCyc enzyme list, placed on PMN pathways by enzyme name (computationally predicted pathway/genome database)

Identifier: PWY-6930
Pathway class: Aromatic Compound Biosynthesis; Metabolic Clusters
Evidence in the reference record: experimental
References: PMID 15860007, 20626660

Summary (from the reference record of this pathway):
General Background Plants must confront many different dangerous xenobiotic compounds in their environments. Often, plant enzymes modify these compounds to change their reactivity and/or subcellular localization in order to render them less toxic [PMID 20626660]. Glycosylation, glutathione conjugation, sulfonylation, and other modifications have been observed in many plant species and their role in detoxification has been compared to xenobiotic modifications that take place in the liver [PMID 7894495]. Sometimes, multiple modifications may be introduced sequentially, such as the glycosylation followed by malonylation depicted in this pathway [PMID 6303788, 1832837, 20626660, 11598135]. About This Pathway Naphthols are phenolic xenobiotic compounds that may be encountered in the soil by plants. Studies on tobacco cultured cells indicate that naphthols are harmful. Not surprisingly, tobacco, as well as several other plant species, including Arabidopsis thaliana, Medicago truncatula, and Oryza sativa (rice) modify naphthols forming compounds such as 2-naphthol 6'-O-malonylglucoside [PMID 15860007, 20626660]. In this pathway, glucosyl moieties are first introduced by glucosyltransferases. When plants are grown in liquid media, glucosylated naphthols are excreted into the solution by some plant species, including Arabidopsis and tobacco [PMID 20626660]. However, malonyltransferases, such as two enzymes identified in Arabidopsis (PMaT1 and PMaT2) and one in tobacco can further modify the glucosylated naphthols to produce malonylated glucosides. In contrast to the glucosides, these doubly modified compounds appear to be retained within plants, presumably within the vacuole [PMID 20626660]. The compounds present in this pathway represent a subset of the products that can be formed by PMaT1 and PMaT2 in vitro. Further work will be required to understand the biologically relevant substrates of these enzymes and to gain a better understanding of how both glycosylation and subsequent malonylation of compounds contribute to plant defense against both xenobiotics and endogenously produced harmful compounds [PMID 20626660].

Reaction steps:
1. 2-naphthol + UDP-α-D-glucose => 2-naphthol glucoside + UDP + H+ (EC 2.4.1.35; RXN-12696)
   no enzyme is linked to this step in the database
2. 2-naphthol glucoside + malonyl-CoA => 2-naphthol 6'-O-malonylglucoside + coenzyme A (EC 2.3.1; RXN-12695)
   enzyme: 2-naphthol glucoside glucoside 6'-O malonyltransferase, encoded by ITC1587_BCHR1_G00294, ITC1587_BCHR4_G10974, ITC1587_BCHR4_G11095, ITC1587_BCHR5_G12842
3. 1-naphthol + UDP-α-D-glucose => 1-naphthol glucoside + UDP + H+ (EC 2.4.1.35; RXN-12698)
   no enzyme is linked to this step in the database
4. 1-naphthol glucoside + malonyl-CoA => 1-naphthol 6'-O-malonylglucoside + coenzyme A (EC 2.3.1; RXN-12697)
   enzyme: 1-naphthol glucoside glucoside 6'-O malonyltransferase, encoded by ITC1587_BCHR1_G00294, ITC1587_BCHR4_G10974, ITC1587_BCHR4_G11095, ITC1587_BCHR5_G12842
5. 4-methylumbelliferyl glucoside + malonyl-CoA => 4-methylumbelliferone 6'-O-malonylglucoside + coenzyme A (EC 2.3.1; RXN-12699)
   enzyme: 4-methylumbelliferyl glucoside 6'-O malonyltransferase, encoded by ITC1587_BCHR1_G00294, ITC1587_BCHR4_G10974, ITC1587_BCHR4_G11095, ITC1587_BCHR5_G12842

Genes (4): ITC1587_BCHR1_G00294, ITC1587_BCHR4_G10974, ITC1587_BCHR4_G11095, ITC1587_BCHR5_G12842
